A KEGG organism pathway
Organism: Streptomyces cinnabarinus (Prokaryotes > Bacteria > Actinomycetota > Streptomyces)
Genes are placed on KEGG's reference pathway by orthology. The organism may not use every step.

## Reaction sequence 1
Step 1: D-Fructose 6-phosphate <=> D-Mannose 6-phosphate. D-Mannose 6-phosphate <=> D-Fructose 6-phosphate (R00772, EC 5.3.1.8). Catalysed by mannose-6-phosphate isomerase: manA (STRCI_003377).
Step 2: D-Mannose 6-phosphate <=> D-Mannose 1-phosphate (R01818, EC 5.4.2.8). Catalysed by phosphomannomutase: STRCI_003380, STRCI_005099; mannose-1-phosphate guanylyltransferase / phosphomannomutase: STRCI_001418.
Step 3: D-Mannose 1-phosphate => GDP-mannose. GTP + D-Mannose 1-phosphate <=> Diphosphate + GDP-mannose (R00885, EC 2.7.7.13). Catalysed by mannose-1-phosphate guanylyltransferase: STRCI_003391; mannose-1-phosphate guanylyltransferase / phosphomannomutase: STRCI_001418.

## Further reactions
* D-Fructose => D-Fructose 6-phosphate. ATP + D-Fructose <=> ADP + D-Fructose 6-phosphate (R00760, EC 2.7.1.4). Catalysed by fructokinase: STRCI_002116.
* D-Fructose 6-phosphate => D-Fructose 1,6-bisphosphate. ATP + D-Fructose 6-phosphate <=> ADP + D-Fructose 1,6-bisphosphate (R00756, EC 2.7.1.11). Catalysed by ATP-dependent phosphofructokinase / diphosphate-dependent phosphofructokinase: STRCI_001138, STRCI_002332, STRCI_005587.
* D-Fructose 1,6-bisphosphate => D-Fructose 6-phosphate. D-Fructose 1,6-bisphosphate + H2O <=> D-Fructose 6-phosphate + Orthophosphate (R00762, EC 3.1.3.11). Catalysed by fructose-1,6-bisphosphatase II: glpX (STRCI_005249).
* D-Fructose 6-phosphate <=> D-Fructose 1,6-bisphosphate. Diphosphate + D-Fructose 6-phosphate <=> Orthophosphate + D-Fructose 1,6-bisphosphate (R00764, EC 2.7.1.90). Catalysed by ATP-dependent phosphofructokinase / diphosphate-dependent phosphofructokinase: STRCI_001138, STRCI_002332, STRCI_005587.
* D-Fructose 1,6-bisphosphate <=> D-Glyceraldehyde 3-phosphate. D-Fructose 1,6-bisphosphate <=> Glycerone phosphate + D-Glyceraldehyde 3-phosphate (R01068, EC 4.1.2.13). Catalysed by fructose-bisphosphate aldolase, class II: STRCI_000780, fbaA (STRCI_004386).
* D-Glyceraldehyde 3-phosphate <=> Glycerone phosphate (R01015, EC 5.3.1.1). Catalysed by triosephosphate isomerase (TIM): tpiA (STRCI_002105).
* D-Fructose 1-phosphate <=> Glycerone phosphate + D-Glyceraldehyde (R02568, EC 4.1.2.13). Catalysed by fructose-bisphosphate aldolase, class II: STRCI_000780, fbaA.
* D-Fructose 1-phosphate => D-Fructose 1,6-bisphosphate. ATP + D-Fructose 1-phosphate <=> ADP + D-Fructose 1,6-bisphosphate (R13203, EC 2.7.1.56). Catalysed by 1-phosphofructokinase: pfkB (STRCI_003574).
* D-Fructose => D-Fructose 1-phosphate. Protein N(pi)-phospho-L-histidine + D-Fructose <=> Protein histidine + D-Fructose 1-phosphate (R03232, EC 2.7.1.202). Catalysed by fructose PTS system EIIBC or EIIC component: STRCI_003573.
* 1,4-beta-D-Mannan => D-Mannose. 1,4-beta-D-Mannan + (n-1) H2O <=> n D-Mannose (R01332, EC 3.2.1.78). Catalysed by mannan endo-1,4-beta-mannosidase: STRCI_003602.
* L-Rhamnose <=> L-Rhamnulose (R02437, EC 5.3.1.14). Catalysed by L-rhamnose isomerase / sugar isomerase: rhaI (STRCI_007321).
* L-Rhamnulose => L-Rhamnulose 1-phosphate. ATP + L-Rhamnulose <=> ADP + L-Rhamnulose 1-phosphate (R03014, EC 2.7.1.5). Catalysed by rhamnulokinase: STRCI_007319.
* D-Sorbitol <=> D-Fructose. D-Sorbitol + NAD+ <=> D-Fructose + NADH + H+ (R00875, EC 1.1.1.14). Catalysed by L-iditol 2-dehydrogenase: STRCI_000650.
* alpha-D-Glucose <=> D-Fructose (R00878, EC 5.3.1.5). Catalysed by xylose isomerase: xylA (STRCI_001028).
* D-Sorbitol => alpha-D-Glucose. D-Sorbitol + Oxygen <=> alpha-D-Glucose + Hydrogen peroxide (R11620, EC 1.1.3.41). Catalysed by alditol oxidase: STRCI_006405.
* L-Fuculose 1-phosphate => (S)-Lactaldehyde + Glycerone phosphate. L-Fuculose 1-phosphate <=> Glycerone phosphate + (S)-Lactaldehyde (R02262, EC 4.1.2.17). Catalysed by L-fuculose-phosphate aldolase: STRCI_001970.
* D-Allose 6-phosphate <=> D-Allulose 6-phosphate (R09030, EC 5.3.1.6). Catalysed by ribose 5-phosphate isomerase B: STRCI_000919, STRCI_002917.
* L-Fucose => L-Fucono-1,5-lactone. L-Fucose + NAD+ <=> L-Fucono-1,5-lactone + NADH + H+ (R08926, EC 1.1.1.122). Catalysed by D-threo-aldose 1-dehydrogenase: STRCI_003976, STRCI_007076.
* L-Fucono-1,5-lactone => L-Fuconate. L-Fucono-1,5-lactone + H2O <=> L-Fuconate (R10689, EC 3.1.1.120). Catalysed by L-fucono-1,5-lactonase: STRCI_007078.
* L-Fuconate => 2-Dehydro-3-deoxy-L-fuconate. L-Fuconate <=> 2-Dehydro-3-deoxy-L-fuconate + H2O (R03688, EC 4.2.1.68). Catalysed by L-fuconate dehydratase: STRCI_007074.
* D-Mannitol 1-phosphate <=> Mannitol. D-Mannitol 1-phosphate + H2O <=> Mannitol + Orthophosphate (R02167, EC 3.1.3.22). Catalysed by mannitol-1-/sugar-/sorbitol-6-phosphatase: STRCI_001622, STRCI_002589, STRCI_007737.

## Compounds on the reference map, across all species
D-Fructose 6-phosphate; D-Fructose; GDP-mannose; Glycerone phosphate; D-Glyceraldehyde 3-phosphate; D-Mannose; (S)-Lactate; L-Sorbose; alpha-D-Glucose; D-Mannose 6-phosphate; GDP-L-fucose; D-Fructose 1,6-bisphosphate; Mannitol; (S)-Lactaldehyde; Mannan; L-Rhamnose; D-Glyceraldehyde; D-Mannose 1-phosphate; D-Mannitol 1-phosphate; beta-D-Fructose 2,6-bisphosphate; D-Sorbitol; L-Rhamnulose; GDP-D-mannuronate; L-Fucose; D-Fructose 1-phosphate; Sorbitol 6-phosphate; L-Fuculose 1-phosphate; L-Rhamnulose 1-phosphate; GDP-4-dehydro-6-deoxy-D-mannose; Fructan; D-Allose; L-Fuconate; L-Fuculose; (Alginate)n; L-Rhamnonate; L-Rhamnofuranose; 1,4-beta-D-Mannan; Sorbose 1-phosphate; D-Allose 6-phosphate; GDP-6-deoxy-D-talose; L-Fucose 1-phosphate; L-Rhamnono-1,4-lactone; GDP-6-deoxy-D-mannose; beta-D-Fructose 2-phosphate; 2-Dehydro-3-deoxy-L-fuconate; 2-Dehydro-3-deoxy-L-rhamnonate; (beta-D-Mannuronate)n; Oligouronide with 4-deoxy-alpha-L-erythro-hex-4-enopyranuronosyl group; ADP-mannose; 2-(alpha-D-Mannosyl)-3-phosphoglycerate; 2-O-(alpha-D-Mannosyl)-D-glycerate; L-Fucono-1,5-lactone; D-Allulose 6-phosphate; 2,4-Diketo-3-deoxy-L-fuconate; beta-L-Fucopyranose

This pathway is Fructose and mannose metabolism - Streptomyces cinnabarinus.
KEGG pathway scir00051
Class: Metabolism > Carbohydrate metabolism

## Modules complete in this genome
* GDP-Man biosynthesis, Fru-6P => GDP-Man (M01000)

## Related pathways
* Glycolysis / Gluconeogenesis; Galactose metabolism; Ascorbate and aldarate metabolism; Amino sugar and nucleotide sugar metabolism; Pyruvate metabolism
